[NiFe] hydrogenase maturation in Mycolicibacterium gilvum Spyr1

Class: Protein modification. Proteins placed by automatic annotation (unreviewed entries).

Member. Genes: Mspyr1_33240 (E6TEV2)
  C-terminal L-cysteinyl-[HypE protein] + carbamoyl phosphate + ATP + H2O = C-terminal S-carboxamide-L-cysteinyl-[HypE protein] + AMP + phosphate + diphosphate + H(+) [RHEA:55636]
